A KEGG organism pathway
Organism: Bacillus paralicheniformis (Prokaryotes > Bacteria > Bacilli > Bacillus)
Projected from a reference pathway through KEGG orthologs, so not all of it need apply to this organism.

Genes:
  ddl (BaLi_c05650): D-alanyl-D-alanine ligase [K01921; EC 6.3.2.4]
  alrA (BaLi_c05730): D-alanine racemase AlrA [K01775; EC 5.1.1.1]
  alrB (BaLi_c33450): alanine racemase AlrB [K01775; EC 5.1.1.1]
  murF (BaLi_c05660): UDP-N-acetylmuramoylalanyl-D-glutamyl-2,6-diaminopimelate-D-alanyl-D-alanine ligase [K01929; EC 6.3.2.10]
  mraY (BaLi_c17700): phospho-N-acetylmuramoyl-pentapeptide transferase MraY [K01000; EC 2.7.8.13]
  murG (BaLi_c17730): UDP-N-acetylglucosamine--N-acetylmuramyl-(pentapeptide) pyrophosphoryl-undecaprenol N-acetylglucosamine transferase MurG [K02563; EC 2.4.1.227]
  yodJ (BaLi_c23670): D-alanyl-D-alanine carboxypeptidase YodJ [K07260; EC 3.4.17.14]

Name of this pathway: Vancomycin resistance - Bacillus paralicheniformis
KEGG pathway blh01502
Class: Human Diseases > Drug resistance: antimicrobial

Vancomycin (VCM) is a glycopeptide antibiotic agent that inhibits the synthesis of peptidolgycan in the production of bacterial cell walls. It is active in most Gram-positive bacteria and acts by binding to the D-Ala-D-Ala C-terminus of pentapeptide, thus blocking the addition of subunits to the peptidoglycan backbone. The resistance to VCM was first described among enterococci in the late 1980s in Europe. Subsequently, vancomycin-resistant enteococci (VRE) have been observed in many countries. The genes encoding resistance are carried on plasmids that can tranfer themselves from cell to cell and on tranponsons that can jump from plamids to the chromosome. Up to now, at least six resistance operon types are characterized, namely VanA, VanB, VanC, VanD, VanE and VanG. The VanA and VanB operons are detected on plasmids or in the chromosome, whereas the rest are found in the chromosome. In addition, Streptomyces, which is non-pathogenic, non-glycopeptide-producing actinomycete, also shows high-level resistance to VCM. In Streptomyces, novel genes (vanK and vanJ) are characterized with no counterparts found in the resistance clusters of pathogenic bacteria. The expression of vancomycin resistance pathway is induced by the VanS-VanR two component system, and D-Ala-D-Lac or D-Ala-D-Ser dipsipeptides are formed in place of D-Ala-D-Ala dipeptide. Thus, VCM cannot bind to pentadepsipeptide[D-Lac] or pentadepsipeptide[D-Ser]. The D-Ala-D-Lac variation shows high levels of resistance to VCM, especially in VanA type, wheras the D-Ala-D-Ser variation shows low levels of resistance. The modified pepidoglycan can interact with cross-linking enzymes (PBPs), thus cell wall is successfully formed.
